Tyrosine, Tryptophan, and Phenylalanine Metabolism in Proteiniclasticum ruminis DSM 24773
Subsystem of EMBL GEMs Proteiniclasticum ruminis DSM 24773, a genome-scale metabolic model of Proteiniclasticum ruminis DSM 24773. It holds 15 reactions and 21 genes.
The model file names no subsystems; reactions are grouped by the subsystem or pathway that their identifiers have in BiGG, VMH, KEGG or MetaCyc, so a group may be only a fragment of its pathway.

1. 3-deoxy-D-arabino-heptulosonate 7-phosphate synthetase, EC 2.5.1.54
   D-Erythrose 4-phosphate + H2O + Phosphoenolpyruvate -> 2-Dehydro-3-deoxy-D-arabino-heptonate 7-phosphate + Phosphate  (cytosol)
   Genes: WP_031572879.1

2. 3-dehydroquinate synthase, EC 4.2.3.4
   2-Dehydro-3-deoxy-D-arabino-heptonate 7-phosphate -> 3-Dehydroquinate + Phosphate  (cytosol)
   Genes: WP_031576361.1 or WP_051651415.1

3. 3-dehydroquinate dehydratase, irreversible, EC 4.2.1.10
   3-Dehydroquinate -> 3-Dehydroshikimate + H2O  (cytosol)
   Genes: WP_031572644.1

4. Shikimate dehydrogenase, EC 1.1.1.282
   3-Dehydroshikimate + H+ + NADPH <-> NADP+ + Shikimate  (cytosol)
   Genes: WP_081827490.1

5. Shikimate kinase, EC 2.7.1.71
   ATP + Shikimate -> ADP + H+ + Shikimate 5-phosphate  (cytosol)
   Genes: WP_031576361.1 or WP_081827622.1

6. 3-phosphoshikimate 1-carboxyvinyltransferase, EC 2.5.1.19
   Phosphoenolpyruvate + Shikimate 5-phosphate <-> 5-O-(1-Carboxyvinyl)-3-phosphoshikimate + Phosphate  (cytosol)
   Genes: WP_036909486.1

7. Chorismate synthase, EC 4.2.3.5
   5-O-(1-Carboxyvinyl)-3-phosphoshikimate -> Chorismate + Phosphate  (cytosol)
   Genes: WP_051651634.1

8. Chorismate mutase, EC 5.4.99.5
   Chorismate -> Prephenate  (cytosol)
   Genes: WP_031572879.1 or WP_031574984.1 or WP_031576316.1

9. Prephenate dehydratase, EC 4.2.1.91
   H+ + Prephenate -> CO2 + H2O + Phenylpyruvate  (cytosol)

10. Indolepyruvate ferredoxin oxidoreductase (phenylpyvurate)
   CoA + Phenylpyruvate + Ferredoxin (oxidized form 4:2) <-> CO2 + H+ + Phenylacetyl-CoA + Ferredoxin (reduced form 4:2)  (cytosol)
   Genes: (WP_031576136.1 and WP_031577918.1) or (WP_031577254.1 and WP_031577255.1 and WP_031577256.1 and WP_081827635.1)

11. Indolepyruvate ferredoxin oxidoreductase (hydroxyphenylpyvurate)
   3-(4-Hydroxyphenyl)pyruvate + CoA + Ferredoxin (oxidized form 4:2) <-> CO2 + H+ + 4 Hydroxyphenylacetyl CoA C29H42N7O18P3S + Ferredoxin (reduced form 4:2)  (cytosol)
   Genes: (WP_031576136.1 and WP_031577918.1) or (WP_031577254.1 and WP_031577255.1 and WP_031577256.1 and WP_081827635.1)

12. Phenylalanine transaminase, EC 2.6.1.9
   2-Oxoglutarate + L-Phenylalanine <-> L-Glutamate + Phenylpyruvate  (cytosol)
   Genes: WP_031574585.1 or WP_031576175.1 or WP_031576306.1 or WP_051651668.1

13. Tyrosine transaminase, EC 2.6.1.1, 2.6.1.5, 2.6.1.57
   2-Oxoglutarate + L-Tyrosine <-> 3-(4-Hydroxyphenyl)pyruvate + L-Glutamate  (cytosol)
   Genes: WP_031574585.1 or WP_031576175.1

14. Indole 3 pyruvate decarboxylase, EC 4.1.1.74
   H+ + Indolepyruvate <-> CO2 + Indole 3 acetaldehyde  (cytosol)

15. Tryptophanase (L-tryptophan), EC 4.1.99.1
   H2O + L-Tryptophan <-> Indole + Ammonium + Pyruvate  (cytosol)
   Genes: WP_031577100.1

Genes: WP_031572879.1, WP_031574984.1, WP_031576316.1, WP_051651634.1, WP_031576361.1, WP_051651415.1, WP_031572644.1, WP_031576136.1, WP_031577918.1, WP_031577254.1, WP_031577255.1, WP_031577256.1, WP_081827635.1, WP_031574585.1, WP_031576175.1, WP_031576306.1, WP_051651668.1, WP_036909486.1, WP_081827490.1, WP_081827622.1, WP_031577100.1